beta-Alanine metabolism - Stygiolobus azoricus
KEGG pathway sazo00410
Organism: Stygiolobus azoricus (Prokaryotes > Archaea > Thermoproteota > Stygiolobus)
Projected from a reference pathway through KEGG orthologs, so not all of it need apply to this organism.
Class: Metabolism > Metabolism of other amino acids

## Reactions
- beta-Alanine <=> 3-Oxopropanoate. beta-Alanine + 2-Oxoglutarate <=> 3-Oxopropanoate + L-Glutamate (R00908, EC 2.6.1.19, 2.6.1.55). Catalysed by 4-aminobutyrate aminotransferase: D1868_06570; taurine---2-oxoglutarate transaminase: D1868_06280.
- beta-Alanine => D-4'-Phosphopantothenate. ATP + (R)-4-Phosphopantoate + beta-Alanine <=> AMP + Diphosphate + D-4'-Phosphopantothenate (R09379, EC 6.3.2.36). Catalysed by 4-phosphopantoate---beta-alanine ligase: D1868_07825.
- 5,6-Dihydrouracil <=> 3-Ureidopropionate. 5,6-Dihydrouracil + H2O <=> 3-Ureidopropionate (R02269, EC 3.5.2.2). Catalysed by dihydropyrimidinase: D1868_05945, D1868_05970.
- 3-Ureidopropionate <=> beta-Alanine. 3-Ureidopropionate + H2O <=> beta-Alanine + CO2 + Ammonia (R00905, EC 3.5.1.6). Catalysed by beta-ureidopropionase: D1868_05960.
